MapMan bin: Protein translocation > endoplasmic reticulum > co-translational insertion system > SRP (signal recognition particle) complex > component SRP54
Species: Schrenkiella parvula
Database: MapMan bin assignment (PLAZA 5.0)
Identifier: 23.3.1.1.5
Parent bin: Protein translocation > endoplasmic reticulum > co-translational insertion system > SRP (signal recognition particle) complex

Genes assigned to this bin (2):
- Sp1g13630
- Sp1g35810
